Organism: Thiopseudomonas alkaliphila. Proteins placed by automatic annotation (unreviewed entries).

Sub-pathway: (S)-malate from isocitrate
Step 2 of 2: malate synthase (EC 2.3.3.9). Genes: glcB (AKN88_07840, A0A0K1XES6)
  glyoxylate + acetyl-CoA + H2O = (S)-malate + CoA + H(+) [RHEA:18181]

Pathway: glyoxylate cycle (carbohydrate metabolism) in Thiopseudomonas alkaliphila.
